A KEGG organism pathway
Organism: Enterobacter bugandensis (Prokaryotes > Bacteria > Enterobacteria > Enterobacter)
Derived from the reference map by orthology, which does not show that the pathway is active here.

[Reactions]
* 3-Hydroxyanthranilate => Cinnavalininate. 2 3-Hydroxyanthranilate + 4 Oxygen <=> Cinnavalininate + 2 Superoxide + 2 Hydrogen peroxide + 2 H+ (R02670, EC 1.11.1.21, 1.11.1.6). Catalysed by catalase: FAI37_01945, katE (FAI37_20250); catalase-peroxidase: katG (FAI37_07360).
* Indolepyruvate => Indole-3-acetaldehyde. Indolepyruvate <=> Indole-3-acetaldehyde + CO2 (R01974, EC 4.1.1.74). Catalysed by indolepyruvate decarboxylase: ipdC (FAI37_13135).
* Indole-3-acetaldehyde => Indole-3-acetate. Indole-3-acetaldehyde + NAD+ + H2O <=> Indole-3-acetate + NADH + H+ (R02678, EC 1.2.1.3). Catalysed by aldehyde dehydrogenase (NAD+): FAI37_03795.
* 2-Oxoadipate => Glutaryl-CoA. 2-Oxoadipate + CoA + NAD+ <=> Glutaryl-CoA + CO2 + NADH + H+ (R01933, EC 1.2.1.-). Catalysed by dihydrolipoyl dehydrogenase: lpdA (FAI37_02840); 2-oxoglutarate dehydrogenase E2 component (dihydrolipoamide succinyltransferase): odhB (FAI37_00155).
* Crotonoyl-CoA => (S)-3-Hydroxybutanoyl-CoA. (S)-3-Hydroxybutanoyl-CoA <=> Crotonoyl-CoA + H2O (R03026, EC 4.2.1.17). Catalysed by enoyl-CoA hydratase: FAI37_18920; 3-hydroxyacyl-CoA dehydrogenase / enoyl-CoA hydratase / 3-hydroxybutyryl-CoA epimerase: fadJ (FAI37_13370); 3-hydroxyacyl-CoA dehydrogenase / enoyl-CoA hydratase / 3-hydroxybutyryl-CoA epimerase / enoyl-CoA isomerase: fadB (FAI37_07840).
* (S)-3-Hydroxybutanoyl-CoA => Acetoacetyl-CoA. (S)-3-Hydroxybutanoyl-CoA + NAD+ <=> Acetoacetyl-CoA + NADH + H+ (R01975, EC 1.1.1.35). Catalysed by 3-hydroxyacyl-CoA dehydrogenase / enoyl-CoA hydratase / 3-hydroxybutyryl-CoA epimerase: fadJ; 3-hydroxyacyl-CoA dehydrogenase / enoyl-CoA hydratase / 3-hydroxybutyryl-CoA epimerase / enoyl-CoA isomerase: fadB.
* Acetoacetyl-CoA => Acetyl-CoA. 2 Acetyl-CoA <=> CoA + Acetoacetyl-CoA (R00238, EC 2.3.1.9). Catalysed by acetyl-CoA C-acetyltransferase: FAI37_06410, FAI37_10980, FAI37_20105.
* 5-Hydroxyindoleacetaldehyde => 5-Hydroxyindoleacetate. 5-Hydroxyindoleacetaldehyde + NAD+ + H2O <=> 5-Hydroxyindoleacetate + H+ + NADH (R04903, EC 1.2.1.3). Catalysed by aldehyde dehydrogenase (NAD+): FAI37_03795.

The pathway described above: Tryptophan metabolism - Enterobacter bugandensis
KEGG pathway ebg00380
Class: Metabolism > Amino acid metabolism
